# Base excision repair - Marinomonas pontica
KEGG pathway mpon03410
Organism: Marinomonas pontica (Prokaryotes > Bacteria > other Gammaproteobacteria > Marinomonas)
Projected from a reference pathway through KEGG orthologs, so not all of it need apply to this organism.
Only part of this genome's gene assignments is listed here.
Class: Genetic Information Processing > Replication and repair

Base excision repair (BER) is the predominant DNA damage repair pathway for the processing of small base lesions, derived from oxidation and alkylation damages. BER is normally defined as DNA repair initiated by lesion-specific DNA glycosylases and completed by either of the two sub-pathways: short-patch BER where only one nucleotide is replaced and long-patch BER where 2-13 nucleotides are replaced. Each sub-pathway of BER relies on the formation of protein complexes that assemble at the site of the DNA lesion and facilitate repair in a coordinated fashion. This process of complex formation appears to provide an increase in specificity and efficiency to the BER pathway, thereby facilitating the maintenance of genome integrity by preventing the accumulation of highly toxic repair intermediates.

## Genes
* crc (MACH16_03730): catabolite repression control protein [K01142; EC 3.1.11.2]
* xthA (MACH16_13770): exonuclease III [K01142; EC 3.1.11.2]
* MACH16_01460: DNA-3-methyladenine glycosylase I [K01246; EC 3.2.2.20]
* tag (MACH16_24830): DNA-3-methyladenine glycosylase [K01246; EC 3.2.2.20]
* ligA_2 (MACH16_23840): DNA ligase [K01972; EC 6.5.1.2]
* MACH16_02010: DNA polymerase I [K02335; EC 2.7.7.7]
* mutY (MACH16_27700): A/G-specific adenine glycosylase [K03575; EC 3.2.2.31]
* ung (MACH16_07320): uracil-DNA glycosylase [K03648; EC 3.2.2.27]
* recJ (MACH16_26300): single-stranded-DNA-specific exonuclease [K07462; EC 3.1.-.-]
* mutM (MACH16_03820): formamidopyrimidine-DNA glycosylase [K10563; EC 3.2.2.23, 4.2.99.18]
* nth (MACH16_10880): endonuclease III [K10773; EC 3.2.2.-, 4.2.99.18]
